Organism: Trichoplax adhaerens. Proteins placed by automatic annotation (unreviewed entries).

Sub-pathway: (S)-tetrahydrodipicolinate from L-aspartate
Step 3 of 4: 4-hydroxy-tetrahydrodipicolinate synthase (EC 4.3.3.7). Genes: TRIADDRAFT_34809 (B3SF06)
  L-aspartate 4-semialdehyde + pyruvate = (2S,4S)-4-hydroxy-2,3,4,5-tetrahydrodipicolinate + H2O + H(+) [RHEA:34171]

Sub-pathway: DL-2,6-diaminopimelate from LL-2,6-diaminopimelate
Step 1 of 1: diaminopimelate epimerase (EC 5.1.1.7). Genes: TRIADDRAFT_54386 (B3RRW0)
  (2S,6S)-2,6-diaminopimelate = meso-2,6-diaminopimelate [RHEA:15393]

Not placed at a step:
Other members. Genes: TRIADDRAFT_62879 (B3SF67)

Pathway: L-lysine biosynthesis via DAP pathway (amino-acid biosynthesis) in Trichoplax adhaerens.
